Organism: Leminorella richardii. Proteins placed by automatic annotation (unreviewed entries).

Sub-pathway: lipid IV(A) from (3R)-3-hydroxytetradecanoyl-[acyl-carrier-protein] and UDP-N-acetyl-alpha-D-glucosamine
Step 1 of 6: acyl-[acyl-carrier-protein]--UDP-N-acetylglucosamine O-acyltransferase (EC 2.3.1.129). Genes: lpxA (NCTC12151_00727, A0A2X4XIC5)
  a (3R)-hydroxyacyl-[ACP] + UDP-N-acetyl-alpha-D-glucosamine = a UDP-3-O-[(3R)-3-hydroxyacyl]-N-acetyl-alpha-D-glucosamine + holo-[ACP] [RHEA:67812]
Step 2 of 6: UDP-3-O-acyl-N-acetylglucosamine deacetylase (EC 3.5.1.108). Genes: lpxC (NCTC12151_02606, A0A2X4V306)
  a UDP-3-O-[(3R)-3-hydroxyacyl]-N-acetyl-alpha-D-glucosamine + H2O = a UDP-3-O-[(3R)-3-hydroxyacyl]-alpha-D-glucosamine + acetate [RHEA:67816]
Step 3 of 6: UDP-3-O-(3-hydroxymyristoyl)glucosamine N-acyltransferase (EC 2.3.1.191). Genes: lpxD (NCTC12151_00725, A0A2X4UCM1)
  a UDP-3-O-[(3R)-3-hydroxyacyl]-alpha-D-glucosamine + a (3R)-hydroxyacyl-[ACP] = a UDP-2-N,3-O-bis[(3R)-3-hydroxyacyl]-alpha-D-glucosamine + holo-[ACP] + H(+) [RHEA:53836]
  UDP-3-O-[(3R)-3-hydroxytetradecanoyl]-alpha-D-glucosamine + (3R)-hydroxytetradecanoyl-[ACP] = UDP-2-N,3-O-bis[(3R)-3-hydroxytetradecanoyl]-alpha-D-glucosamine + holo-[ACP] + H(+) [RHEA:17817]
Step 4 of 6: UDP-2,3-diacylglucosamine diphosphatase (EC 3.6.1.54). Genes: lpxH (NCTC12151_02294, A0A2X4UTD8)
  UDP-2-N,3-O-bis[(3R)-3-hydroxytetradecanoyl]-alpha-D-glucosamine + H2O = 2-N,3-O-bis[(3R)-3-hydroxytetradecanoyl]-alpha-D-glucosaminyl 1-phosphate + UMP + 2 H(+) [RHEA:25213]
Step 5 of 6: lipid-A-disaccharide synthase (EC 2.4.1.182). Genes: lpxB (NCTC12151_00728, A0A2X4U983)
  a lipid X + a UDP-2-N,3-O-bis[(3R)-3-hydroxyacyl]-alpha-D-glucosamine = a lipid A disaccharide + UDP + H(+) [RHEA:67828]
  2-N,3-O-bis[(3R)-3-hydroxytetradecanoyl]-alpha-D-glucosaminyl 1-phosphate + UDP-2-N,3-O-bis[(3R)-3-hydroxytetradecanoyl]-alpha-D-glucosamine = lipid A disaccharide (E. coli) + UDP + H(+) [RHEA:22668]
Step 6 of 6: tetraacyldisaccharide 4'-kinase (EC 2.7.1.130). Genes: lpxK (NCTC12151_01426, A0A2X4UIX1)
  a lipid A disaccharide + ATP = a lipid IVA + ADP + H(+) [RHEA:67840]

Pathway: lipid IV(A) biosynthesis (glycolipid biosynthesis) in Leminorella richardii.
